A KEGG organism pathway
Organism: Planococcus daihaiensis (Prokaryotes > Bacteria > Bacilli > Planococcus)
Genes are placed on KEGG's reference pathway by orthology. The organism may not use every step.
Only part of this genome's gene assignments is listed here.

Reactions:
  D-Fructose 1,6-bisphosphate => D-Fructose 6-phosphate. D-Fructose 1,6-bisphosphate + H2O <=> D-Fructose 6-phosphate + Orthophosphate (R00762, EC 3.1.3.11). Catalysed by fructose-1,6-bisphosphatase II: glpX (DHX103_04215).

The pathway described above: Carbon fixation in photosynthetic organisms - Planococcus daihaiensis
KEGG pathway pdai00710
Class: Metabolism > Energy metabolism
